Organism: Streptacidiphilus P02-A3a, genome GCF_014084105.1 (Actinomycetota); 11 of 11 orthologous groups of one pathway present.

- MurA, UDP-N-acetylglucosamine enolpyruvyl transferase (COG0766; EC 2.5.1.7): GXP74_RS02150 (WP_182449711.1, 509 aa), GXP74_RS06300 (WP_182450416.1, 447 aa), GXP74_RS13735 (WP_182451776.1, 437 aa), GXP74_RS33905 (WP_182455074.1, 430 aa)
  phosphoenolpyruvate + UDP-N-acetyl-alpha-D-glucosamine = UDP-N-acetyl-3-O-(1-carboxyvinyl)-alpha-D-glucosamine + phosphate
- MurB, UDP-N-acetylmuramate dehydrogenase (COG0812; 1.3.1.98): GXP74_RS13745 (WP_182451777.1, 350 aa), GXP74_RS35365 (WP_182455312.1, 351 aa)
  UDP-N-acetyl-alpha-D-muramate + NADP(+) = UDP-N-acetyl-3-O-(1-carboxyvinyl)-alpha-D-glucosamine + NADPH + H(+)
- MurC, UDP-N-acetylmuramate-alanine ligase (COG0773; EC 6.3.2.8): GXP74_RS31275 (WP_182454628.1, 460 aa)
  UDP-N-acetyl-alpha-D-muramate + L-alanine + ATP = UDP-N-acetyl-alpha-D-muramoyl-L-alanine + ADP + phosphate + H(+)
- MurD, UDP-N-acetylmuramoylalanine-D-glutamate ligase (COG0771; EC 6.3.2.9): GXP74_RS10300 (WP_225447839.1, 489 aa)
  UDP-N-acetyl-alpha-D-muramoyl-L-alanine + D-glutamate + ATP = UDP-N-acetyl-alpha-D-muramoyl-L-alanyl-D-glutamate + ADP + phosphate + H(+)
- MurE, UDP-N-acetylmuramyl tripeptide synthase (COG0769; EC 6.3.2.13): GXP74_RS10285 (WP_182451189.1, 573 aa), GXP74_RS12745 (WP_182451600.1, 418 aa)
  UDP-N-acetyl-alpha-D-muramoyl-L-alanyl-D-glutamate + meso-2,6-diaminopimelate + ATP = UDP-N-acetyl-alpha-D-muramoyl-L-alanyl-gamma-D-glutamyl-meso-2,6-diaminopimelate + ADP + phosphate + H(+)
- MurF, UDP-N-acetylmuramyl pentapeptide synthase (COG0770; EC 6.3.2.10): GXP74_RS05750 (WP_182450331.1, 502 aa), GXP74_RS10290 (WP_182451190.1, 474 aa), GXP74_RS39460 (WP_182455974.1, 460 aa)
  UDP-N-acetyl-alpha-D-muramoyl-L-alanyl-gamma-D-glutamyl-L-lysine + D-alanyl-D-alanine + ATP = UDP-N-acetyl-alpha-D-muramoyl-L-alanyl-gamma-D-glutamyl-L-lysyl-D-alanyl-D-alanine + ADP + phosphate + H(+)
- Rfe, UDP-N-acetylmuramyl pentapeptide phosphotransferase/UDP-N-acetylglucosamine-1-phosphate transferase (COG0472; EC 2.7.8.13): GXP74_RS10295 (WP_182456343.1, 353 aa), GXP74_RS33965 (WP_182455085.1, 469 aa)
  UDP-N-acetyl-alpha-D-muramoyl-L-alanyl-gamma-D-glutamyl-L-lysyl-D-alanyl-D-alanine + di-trans,octa-cis-undecaprenyl phosphate = Mur2Ac(oyl-L-Ala-gamma-D-Glu-L-Lys-D-Ala-D-Ala)-di-trans,octa-cis-undecaprenyl diphosphate + UMP
- MurG, UDP-N-acetylglucosamine:LPS N-acetylglucosamine transferase (COG0707; EC 2.4.1.227): GXP74_RS10310 (WP_182451192.1, 364 aa), GXP74_RS11385 (WP_225447856.1, 410 aa), GXP74_RS25105 (WP_225448163.1, 398 aa)
  Mur2Ac(oyl-L-Ala-gamma-D-Glu-L-Lys-D-Ala-D-Ala)-di-trans,octa-cis-undecaprenyl diphosphate + UDP-N-acetyl-alpha-D-glucosamine = beta-D-GlcNAc-(1->4)-Mur2Ac(oyl-L-Ala-gamma-D-Glu-L-Lys-D-Ala-D-Ala)-di-trans,octa-cis-undecaprenyl diphosphate + UDP + H(+)
- MurI, Glutamate racemase (COG0796; EC 5.1.1.3): GXP74_RS15250 (WP_182452016.1, 260 aa)
  L-glutamate = D-glutamate
- DdlA, D-alanine-D-alanine ligase (COG1181; EC 6.3.2.4): GXP74_RS33005 (WP_182454923.1, 387 aa)
  2 D-alanine + ATP = D-alanyl-D-alanine + ADP + phosphate + H(+)
- Alr, Alanine racemase (COG0787; EC 5.1.1.1): GXP74_RS35000 (WP_182455255.1, 383 aa), GXP74_RS39790 (WP_182456027.1, 344 aa)
  L-alanine = D-alanine

Pathway or system: Mureine biosynthesis.
